Aromatic amino acid biosynthesis in Streptomyces griseus sub griseus NBRC 13350

Genome GCF_000010605.1 (Actinomycetota); 17 of 23 orthologous groups present.

- AroG2, 3-deoxy-D-arabino-heptulosonate 7-phosphate (DAHP) synthase (COG3200; EC 2.5.1.54): SGR_RS26860 (WP_032773684.1, 448 aa)
- AroB, 3-dehydroquinate synthetase (COG0337; EC 4.2.3.4): SGR_RS30165 (WP_012381682.1, 545 aa)
- AroQ, 3-dehydroquinate dehydratase (COG0757; EC 4.2.1.10): SGR_RS30170 (WP_003970353.1, 146 aa)
- AroE, Shikimate 5-dehydrogenase (COG0169; EC 1.1.1.25): SGR_RS30155 (WP_012381680.1, 276 aa)
- AroK, Shikimate kinase (COG0703; EC 2.7.1.71): SGR_RS30165 (WP_012381682.1, 545 aa)
- AroA, 5-enolpyruvylshikimate-3-phosphate synthase (COG0128; EC 2.5.1.19): SGR_RS08945 (WP_042498271.1, 412 aa), SGR_RS11370 (WP_012379114.1, 450 aa)
- AroC, Chorismate synthase (COG0082; EC 4.2.3.5): SGR_RS30160 (WP_012381681.1, 394 aa)
- PheA, Chorismate mutase (COG1605; EC 5.4.99.5): SGR_RS27475 (WP_003969801.1, 120 aa)
- AroH, Chorismate mutase AroH (COG4401; EC 5.4.99.5): SGR_RS28620 (WP_003970042.1, 120 aa)
- PheA2, Prephenate dehydratase (COG0077; EC 4.2.1.51): SGR_RS17970 (WP_003967814.1, 311 aa)
- TyrA, Prephenate dehydrogenase (COG0287; EC 1.3.1.12): SGR_RS28625 (WP_012381500.1, 361 aa)
- TrpE, Anthranilate/para-aminobenzoate synthases component I (COG0147): SGR_RS26855 (WP_012381283.1, 633 aa), SGR_RS27255 (WP_003969756.1, 497 aa), SGR_RS29915 (WP_012381658.1, 351 aa)
- PabA, Anthranilate/para-aminobenzoate synthase component II (glutamine amidotransferase) (COG0512): SGR_RS18425 (WP_003967906.1, 212 aa), SGR_RS26855 (WP_012381283.1, 633 aa)
- TrpD, Anthranilate phosphoribosyltransferase glycosyltransferase domain (COG0547; EC 2.4.2.18): SGR_RS26735 (WP_012381267.1, 354 aa)
- TrpC, Indole-3-glycerol phosphate synthase (COG0134; EC 4.1.1.48): SGR_RS27275 (WP_003969760.1, 269 aa)
- TrpA, Tryptophan synthase alpha chain (COG0159; EC 4.2.1.20): SGR_RS27290 (WP_012381333.1, 270 aa)
- TrpB, Tryptophan synthase beta chain (COG0133; EC 4.2.1.20): SGR_RS27285 (WP_012381332.1, 428 aa)
Not found in this genome: AroGA (COG2876), AroG1 (COG0722), AroD (COG0710), AroK2 (COG1685), TrpF (COG0135), TrpB2 (COG1350)
